A KEGG organism pathway
Organism: Acinetobacter venetianus (Prokaryotes > Bacteria > other Gammaproteobacteria > Acinetobacter)
The steps and any description are KEGG's general ones. This genome's genes are matched to them by orthology.
Only part of this genome's gene assignments is listed here.

[Reaction sequence 1 (genes listed for only part of it)]
Step 1: UDP => dUDP. Reaction R02018.
Step 2: dUDP <=> dUTP. ATP + dUDP <=> ADP + dUTP (R02331, EC 2.7.4.6). Catalysed by nucleoside-diphosphate kinase: ndk (HWI77_02635).
Step 3: dUTP => dUMP. dUTP + H2O <=> dUMP + Diphosphate (R02100, EC 3.6.1.23). Catalysed by dUTP diphosphatase: dut (HWI77_12630).
Step 4: dUMP => dTMP. dUMP + 5,10-Methylenetetrahydrofolate <=> Dihydrofolate + dTMP (R02101, EC 2.1.1.45). Catalysed by thymidylate synthase: thyA (HWI77_14580).
Step 5: dTMP => dTDP. Reaction R02094.
Step 6: dTDP <=> dTTP. ATP + dTDP <=> ADP + dTTP (R02093, EC 2.7.4.6). Catalysed by nucleoside-diphosphate kinase: ndk.

[Reaction sequence 2 (genes listed for only part of it)]
Step 1: UMP <=> UDP. ATP + UMP <=> ADP + UDP (R00158, EC 2.7.4.22). Catalysed by uridylate kinase: pyrH (HWI77_07580).
Step 2: UDP <=> UTP. ATP + UDP <=> ADP + UTP (R00156, EC 2.7.4.6). Catalysed by nucleoside-diphosphate kinase: ndk.
Step 3: UTP => CTP. Reaction R00571 or R00573.
Step 4: CTP <=> CDP. ATP + CDP <=> ADP + CTP (R00570, EC 2.7.4.6). Catalysed by nucleoside-diphosphate kinase: ndk.

[Further reactions]
- L-Glutamine => Carbamoyl phosphate. 2 ATP + L-Glutamine + HCO3- + H2O <=> 2 ADP + Orthophosphate + L-Glutamate + Carbamoyl phosphate (R00575, EC 6.3.5.5). Catalysed by carbamoyl-phosphate synthase large subunit: carB (HWI77_04120); carbamoyl-phosphate synthase small subunit: carA (HWI77_04125).
- Carbamoyl phosphate => N-Carbamoyl-L-aspartate. Carbamoyl phosphate + L-Aspartate <=> Orthophosphate + N-Carbamoyl-L-aspartate (R01397, EC 2.1.3.2). Catalysed by aspartate carbamoyltransferase catalytic subunit: HWI77_09640.
- N-Carbamoyl-L-aspartate <=> (S)-Dihydroorotate. (S)-Dihydroorotate + H2O <=> N-Carbamoyl-L-aspartate (R01993, EC 3.5.2.3). Catalysed by dihydroorotase: pyrC (HWI77_11930).
- Orotate + 5-Phospho-alpha-D-ribose 1-diphosphate <=> Orotidine 5'-phosphate. Orotidine 5'-phosphate + Diphosphate <=> Orotate + 5-Phospho-alpha-D-ribose 1-diphosphate (R01870, EC 2.4.2.10). Catalysed by orotate phosphoribosyltransferase: pyrE (HWI77_00600).
- Uracil => UMP. UMP + Diphosphate <=> Uracil + 5-Phospho-alpha-D-ribose 1-diphosphate (R00966, EC 2.4.2.9). Catalysed by uracil phosphoribosyltransferase: upp (HWI77_13360).
- dTTP => dTMP. dTTP + H2O <=> dTMP + Diphosphate (R11323, EC 3.6.1.9). Catalysed by nucleoside triphosphate diphosphatase: mazG (HWI77_13980).
- UTP => UMP. UTP + H2O <=> UMP + Diphosphate (R00662, EC 3.6.1.9). Catalysed by nucleoside triphosphate diphosphatase: mazG.
- CTP => CMP. CTP + H2O <=> CMP + Diphosphate (R00515, EC 3.6.1.9). Catalysed by nucleoside triphosphate diphosphatase: mazG.
- dCDP <=> dCTP. ATP + dCDP <=> ADP + dCTP (R02326, EC 2.7.4.6). Catalysed by nucleoside-diphosphate kinase: ndk.
- 2'-Deoxy-5-hydroxymethylcytidine-5'-diphosphate => 2'-Deoxy-5-hydroxymethylcytidine-5'-triphosphate. 2'-Deoxy-5-hydroxymethylcytidine-5'-diphosphate + ATP <=> 2'-Deoxy-5-hydroxymethylcytidine-5'-triphosphate + ADP (R00139, EC 2.7.4.6). Catalysed by nucleoside-diphosphate kinase: ndk.
- dCTP => dUTP. dCTP + H2O <=> dUTP + Ammonia (R02325, EC 3.5.4.13). Catalysed by dCTP deaminase: HWI77_13210.

The pathway described above: Pyrimidine metabolism - Acinetobacter venetianus
KEGG pathway avz00240
Class: Metabolism > Nucleotide metabolism
